5-phospho-alpha-D-ribose 1-diphosphate biosynthesis in Muribacter muris

Class: Metabolic intermediate biosynthesis. Proteins placed by automatic annotation (unreviewed entries).

Sub-pathway: 5-phospho-alpha-D-ribose 1-diphosphate from D-ribose 5-phosphate (route I)
Step 1 of 1: ribose-phosphate diphosphokinase (EC 2.7.6.1). Genes: prs (RO21_01265, A0A0J5P7K7)
  D-ribose 5-phosphate + ATP = 5-phospho-alpha-D-ribose 1-diphosphate + AMP + H(+) [RHEA:15609]

Not placed at a step:
Member: phosphopentomutase (EC 5.4.2.7). Genes: deoB (RO21_07600, A0A0J5P6V3)
  alpha-D-ribose 1-phosphate = D-ribose 5-phosphate [RHEA:18793]
  2-deoxy-alpha-D-ribose 1-phosphate = 2-deoxy-D-ribose 5-phosphate [RHEA:27658]
